Organism: Paenibacillus xylanilyticus. Proteins placed by automatic annotation (unreviewed entries).

Sub-pathway: 7,8-dihydroneopterin triphosphate from GTP
Step 1 of 1: GTP cyclohydrolase I (EC 3.5.4.16). Genes: folE (HP552_10350, A0A7Y6BW93)
  GTP + H2O = 7,8-dihydroneopterin 3'-triphosphate + formate + H(+) [RHEA:17473]

Pathway: 7,8-dihydroneopterin triphosphate biosynthesis (cofactor biosynthesis) in Paenibacillus xylanilyticus.
